L-cysteine biosynthesis in Alkalicoccobacillus porphyridii

Class: Amino-acid biosynthesis. Proteins placed by automatic annotation (unreviewed entries).

Sub-pathway: L-cysteine from L-serine
Step 1 of 2: serine O-acetyltransferase (EC 2.3.1.30). Genes: cysE (FN960_20425, A0A553ZT37)
  L-serine + acetyl-CoA = O-acetyl-L-serine + CoA [RHEA:24560]
Step 2 of 2: cysteine synthase (EC 2.5.1.47). Genes: cysK (FN960_18055, A0A553ZUN5), cysK (FN960_00715, A0A554A333)
  O-acetyl-L-serine + hydrogen sulfide = L-cysteine + acetate [RHEA:14829]
